EMBL GEMs Litoreibacter janthinus DSM 26921: Murein Biosynthesis
Organism: Litoreibacter janthinus DSM 26921
12 reactions and 10 genes.
The model file names no subsystems; reactions are grouped by the subsystem or pathway that their identifiers have in BiGG, VMH, KEGG or MetaCyc, so a group may be only a fragment of its pathway.

reaction | equation | compartment | EC | gene rule | PMID
ACNPLYS: N-Acetylneuraminate pyruvate-lyase | N-Acetyl-D-mannosamine + H2O + Phosphoenolpyruvate -> N-Acetylneuraminate + Phosphate | cytosol | 2.5.1.56 | - | -
MDDCP5pp: Murein D,D-carboxypeptidase (murein5p3p) (periplasm) | H2O + Two linked disacharide pentapeptide and tripeptide murein units (uncrosslinked, middle of chain) -> D-Alanine + Two linked disacharide tetrapeptide and tripeptide murein units (uncrosslinked, middle of chain) | periplasm | 3.4.16.4 | WP_090212968.1 or WP_090213269.1 or WP_090218013.1 | -
MPTG: Murein polymerizing transglycosylase | 2 Undecaprenyl-diphospho-N-acetylmuramoyl-(N-acetylglucosamine)-L-ala-D-glu-meso-2,6-diaminopimeloyl-D-ala-D-ala [cytosol] -> 2 H+ [cytosol] + 2 Undecaprenyl diphosphate [cytosol] + Two linked disacharide pentapeptide murein units (uncrosslinked, middle of chain) [periplasm] | several | - | WP_090211973.1 or WP_090215295.1 or WP_090216806.1 or WP_090219814.1 or (WP_090214244.1 and WP_090219814.1) | -
MCTP1App: Murein crosslinking transpeptidase 1A:(A2pm->D-ala) (periplasm) | Two linked disacharide pentapeptide murein units (uncrosslinked, middle of chain) -> D-Alanine + Two disacharide linked murein units, pentapeptide crosslinked tetrapeptide (A2pm->D-ala) (middle of chain) | periplasm | - | WP_090211416.1 or WP_090211973.1 | -
MDDCP1pp: Murein D,D-carboxypeptidase (murein5px4p) (periplasm) | H2O + Two disacharide linked murein units, pentapeptide crosslinked tetrapeptide (A2pm->D-ala) (middle of chain) -> D-Alanine + Two disacharide linked murein units, tetrapeptide corsslinked tetrapeptide (A2pm->D-ala) (middle of chain) | periplasm | 3.4.16.4 | WP_090212968.1 or WP_090213269.1 or WP_090218013.1 | -
MCTP1Bpp: Murein crosslinking transpeptidase 1B:(A2pm->A2pm) (periplasm) | Two linked disacharide pentapeptide murein units (uncrosslinked, middle of chain) -> D-Alanyl-D-alanine + Two disacharide linked murein units, pentapeptide corsslinked tripeptide (A2pm->A2pm) (middle of chain) | periplasm | - | WP_090211416.1 or WP_090211973.1 | -
MLDCP3App: Murein L,D-carboxypeptidase (murein5px3p) (periplasm) | H2O + Two disacharide linked murein units, pentapeptide corsslinked tripeptide (A2pm->A2pm) (middle of chain) -> D-Alanyl-D-alanine + Two disacharide linked murein units, tripeptide crosslinked tripeptide (A2pm->A2pm) (middle of chain) | periplasm | 3.4.17.13 | - | -
MDDCP3pp: Murein D,D-carboxypeptidase (murein5p5p) (periplasm) | H2O + Two linked disacharide pentapeptide murein units (uncrosslinked, middle of chain) -> D-Alanine + Two linked disacharide pentapeptide and tetrapeptide murein units (uncrosslinked, middle of chain) | periplasm | 3.4.16.4 | WP_090212968.1 or WP_090213269.1 or WP_090218013.1 | -
MDDCP4pp: Murein D,D-carboxypeptidase (murein5p4p) (periplasm) | H2O + Two linked disacharide pentapeptide and tetrapeptide murein units (uncrosslinked, middle of chain) -> D-Alanine + Two linked disacharide tetrapeptide murein units (uncrosslinked, middle of chain) | periplasm | 3.4.16.4 | WP_090212968.1 or WP_090213269.1 or WP_090218013.1 | -
MPTG2: Murein polymerizing transglycosylase 2 (three linked units) | Undecaprenyl-diphospho-N-acetylmuramoyl-(N-acetylglucosamine)-L-ala-D-glu-meso-2,6-diaminopimeloyl-D-ala-D-ala [cytosol] + Two linked disacharide pentapeptide murein units (uncrosslinked, middle of chain) [periplasm] -> H+ [cytosol] + Undecaprenyl diphosphate [cytosol] + Three linked disacharide pentapeptide murein units (uncrosslinked, middle of chain) [periplasm] | several | - | WP_090211973.1 or WP_090212535.1 or WP_090219814.1 or (WP_090214244.1 and WP_090219814.1) | -
MCTP2App: Murein crosslinking transpeptidase 1A:(A2pm->D-ala) (periplasm) | Three linked disacharide pentapeptide murein units (uncrosslinked, middle of chain) -> 2 D-Alanine + Three disacharide linked murein units (pentapeptide crosslinked tetrapeptide (A2pm->D-ala) tetrapeptide corsslinked tetrapeptide (A2pm->D-ala)) (middle of chain) | periplasm | - | WP_090211416.1 or WP_090211973.1 | -
MDDCP2pp: Murein D,D-carboxypeptidase (murein5px4px4p) (periplasm) | H2O + Three disacharide linked murein units (pentapeptide crosslinked tetrapeptide (A2pm->D-ala) tetrapeptide corsslinked tetrapeptide (A2pm->D-ala)) (middle of chain) -> D-Alanine + Three disacharide linked murein units (tetrapeptide crosslinked tetrapeptide (A2pm->D-ala) & tetrapeptide corsslinked tetrapeptide (A2pm->D-ala)) (middle of chain) | periplasm | 3.4.16.4 | WP_090212968.1 or WP_090213269.1 or WP_090218013.1 | -